Mild drought

Organism: Theobroma cacao
Source: Plant Reactome R-TCA-9928970

Inferred computationally, by protein orthology, from the curated rice pathway; names of forms and residue numbers follow that pathway's proteins.

Part of: Flowering under drought stress
Contains the pathways:
- Drought escape (DE) via ABA-dependent pathway
- Drought escape (DE) via ABA-independent pathway

Members (sub-pathways included) (7): TCM_004271, TCM_007074, TCM_014102, TCM_014441, TCM_019107, TCM_021372, TCM_033824